Organism: Rattus norvegicus (translated from human by orthology)

Regulation collected from pathway and interaction resources:
1. A6J4J4 acts on [this gene product] [SPIKE; PMID 17525332]
2. A0A0G2JSI8 regulates transcription of [this gene product] [HTRIdb; PMID 20610535]
3. Foxp3 regulates transcription of [this gene product] [HTRIdb; PMID 20554955]
4. Binding partners, no direction known: Dnm1 [HINT, IntAct; PMID 29949766, 37871017]

Target: Spg11
Identifier: A0A0G2JZP7